Complex: Predicted complex KATNA1-KATNAL1-KATNBL1
Organism: Homo sapiens
Complex Portal accession: CPX-18480

Components:
1. KATNA1 (Katanin p60 ATPase-containing subunit A1, UniProt O75449)
2. KATNAL1 (Katanin p60 ATPase-containing subunit A-like 1, UniProt Q9BW62)
3. KATNBL1 (KATNB1-like protein 1, UniProt Q9H079)

hu.MAP: huMAP3_09573.1
Evidence: machine learning method evidence used in automatic assertion (ECO:0008004)